Organism: Mus musculus (translated from human by orthology)
Evidence: text mining, prediction, high-throughput screens or automatic expansion of pathway diagrams; not curated as such by hand

Text-mined or predicted regulation:
1. Tp53 (Cellular tumor antigen p53) regulates transcription of [this gene product] [PAZAR, DoRothEA confidence D; PMID 21394211]
2. Transcription factors without a cited paper, each regulates transcription of [this gene product]: Egr1, Esr1, Ets1, Fos, Foxa1, Gata2 [PAZAR, DoRothEA confidence D]; Irf9, Mafb, Myb, Nfkb2, Pdx1, Zfp644, Znf24, Znf750 [ReMap, DoRothEA confidence D]; Tfap2c [ARACNe-GTEx, PAZAR, DoRothEA confidence D]; Znf263 [HOCOMOCO, PAZAR, DoRothEA confidence C]

Target: Susd4
Identifier: Q8BH32
Protein name: Sushi domain-containing protein 4